Organism: Microbacterium ulmi. Proteins placed by automatic annotation (unreviewed entries).

Member: 3-hydroxyacyl-CoA dehydrogenase (EC 1.1.1.35). Genes: HLA99_10180 (A0A7Y2M351)
  a (3S)-3-hydroxyacyl-CoA + NAD(+) = a 3-oxoacyl-CoA + NADH + H(+) [RHEA:22432]

Pathway: fatty acid beta-oxidation (lipid metabolism) in Microbacterium ulmi.
